Nucleotides and nucleic acids in Myxococcus fulvus HW 1
Subsystem of EMBL GEMs Myxococcus fulvus HW 1, a genome-scale metabolic model of Myxococcus fulvus HW 1. It holds 4 reactions and 3 genes.
The model file names no subsystems; reactions are grouped by the subsystem or pathway that their identifiers have in BiGG, VMH, KEGG or MetaCyc, so a group may be only a fragment of its pathway.

- ATP + Deoxycytidine -> ADP + DCMP + H+ in the cytosol. Deoxycytidine kinase (EC 2.7.1.145, 2.7.1.213, 2.7.1.74), encoded by WP_013939896.1.
- ATP + Deoxyinosine -> ADP + DIMP in the cytosol. Deoxyinosine kinase, encoded by WP_013938651.1.
- ATP + 2-(Formamido)-N1-(5-phospho-D-ribosyl)acetamidine -> ADP + 5-amino-1-(5-phospho-D-ribosyl)imidazole + H+ + Phosphate in the cytosol. Phosphoribosylaminoimidazole synthetase (EC 6.3.3.1), encoded by WP_013939280.1.
- 2 H2O + O2 + Urate -> Allantoin + CO2 + Hydrogen peroxide in the cytosol. Uricase (EC 1.7.3.3), no gene assigned.

Genes: WP_013939896.1, WP_013938651.1, WP_013939280.1